IMP biosynthesis via de novo pathway in Natrinema halophilum

Class: Purine metabolism. Proteins placed by automatic annotation (unreviewed entries).

Sub-pathway: 5-amino-1-(5-phospho-D-ribosyl)imidazole from N(2)-formyl-N(1)-(5-phospho-D-ribosyl)glycinamide
Step 1 of 2: phosphoribosylformylglycinamidine synthase (EC 6.3.5.3). Genes: purS (HYG82_19945, A0A7D5K8R2), purL (HYG82_01650, A0A7D5KJ38)
  N(2)-formyl-N(1)-(5-phospho-beta-D-ribosyl)glycinamide + L-glutamine + ATP + H2O = 2-formamido-N(1)-(5-O-phospho-beta-D-ribosyl)acetamidine + L-glutamate + ADP + phosphate + H(+) [RHEA:17129]
Step 1 of 2: phosphoribosylformylglycinamidine synthase (EC 6.3.5.3); glutaminase (EC 3.5.1.2). Genes: purQ (HYG82_19950, A0A7D5KTV5)
  N(2)-formyl-N(1)-(5-phospho-beta-D-ribosyl)glycinamide + L-glutamine + ATP + H2O = 2-formamido-N(1)-(5-O-phospho-beta-D-ribosyl)acetamidine + L-glutamate + ADP + phosphate + H(+) [RHEA:17129]
  L-glutamine + H2O = L-glutamate + NH4(+) [RHEA:15889]
Step 2 of 2: phosphoribosylformylglycinamidine cyclo-ligase (EC 6.3.3.1). Genes: purM (HYG82_19180, A0A7D5GJR3)
  2-formamido-N(1)-(5-O-phospho-beta-D-ribosyl)acetamidine + ATP = 5-amino-1-(5-phospho-beta-D-ribosyl)imidazole + ADP + phosphate + H(+) [RHEA:23032]

Sub-pathway: 5-amino-1-(5-phospho-D-ribosyl)imidazole-4-carboxylate from 5-amino-1-(5-phospho-D-ribosyl)imidazole (N5-CAIR route)
Step 1 of 2: 5-(carboxyamino)imidazole ribonucleotide synthase (EC 6.3.4.18). Genes: purK (HYG82_18830, A0A7D5KTP3)
  5-amino-1-(5-phospho-beta-D-ribosyl)imidazole + hydrogencarbonate + ATP = 5-carboxyamino-1-(5-phospho-D-ribosyl)imidazole + ADP + phosphate + 2 H(+) [RHEA:19317]
Step 2 of 2: 5-(carboxyamino)imidazole ribonucleotide mutase (EC 5.4.99.18). Genes: purE (HYG82_18825, A0A7D5K8I3)
  5-carboxyamino-1-(5-phospho-D-ribosyl)imidazole + H(+) = 5-amino-1-(5-phospho-D-ribosyl)imidazole-4-carboxylate [RHEA:13193]

Sub-pathway: 5-amino-1-(5-phospho-D-ribosyl)imidazole-4-carboxamide from 5-amino-1-(5-phospho-D-ribosyl)imidazole-4-carboxylate
Step 1 of 2: phosphoribosylaminoimidazolesuccinocarboxamide synthase (EC 6.3.2.6). Genes: purC (HYG82_19905, A0A7D5HAT9)
  5-amino-1-(5-phospho-D-ribosyl)imidazole-4-carboxylate + L-aspartate + ATP = (2S)-2-[5-amino-1-(5-phospho-beta-D-ribosyl)imidazole-4-carboxamido]succinate + ADP + phosphate + 2 H(+) [RHEA:22628]

Sub-pathway: IMP from 5-formamido-1-(5-phospho-D-ribosyl)imidazole-4-carboxamide
Step 1 of 1: IMP cyclohydrolase (EC 3.5.4.10). Genes: purO (HYG82_13180, A0A7D5K776)
  IMP + H2O = 5-formamido-1-(5-phospho-D-ribosyl)imidazole-4-carboxamide [RHEA:18445]

Sub-pathway: N(1)-(5-phospho-D-ribosyl)glycinamide from 5-phospho-alpha-D-ribose 1-diphosphate
Step 1 of 2: amidophosphoribosyltransferase (EC 2.4.2.14). Genes: purF (HYG82_05145, A0A7D5KU19)
  5-phospho-beta-D-ribosylamine + L-glutamate + diphosphate = 5-phospho-alpha-D-ribose 1-diphosphate + L-glutamine + H2O [RHEA:14905]
Step 2 of 2: phosphoribosylamine--glycine ligase (EC 6.3.4.13). Genes: purD (HYG82_01260, A0A7D5GID8)
  5-phospho-beta-D-ribosylamine + glycine + ATP = N(1)-(5-phospho-beta-D-ribosyl)glycinamide + ADP + phosphate + H(+) [RHEA:17453]
